Pathway: Phosphatidylinositol signaling system - Myotis daubentonii (Daubenton's bat)
KEGG pathway mdt04070
Organism: Myotis daubentonii (Daubenton's bat) (Eukaryotes > Animals > Mammals > Chiroptera)
Genes are placed on KEGG's reference pathway by orthology. The organism may not use every step.
Class: Environmental Information Processing > Signal transduction

[Reactions]
1D-myo-Inositol 3-phosphate => myo-Inositol. 1D-myo-Inositol 3-phosphate + H2O <=> myo-Inositol + Orthophosphate (R01187, EC 3.1.3.25). Catalysed by myo-inositol-1(or 4)-monophosphatase: IMPA1 (132219891), IMPA2 (132239797).
myo-Inositol + CDP-diacylglycerol => 1-Phosphatidyl-D-myo-inositol. CDP-diacylglycerol + myo-Inositol <=> CMP + 1-Phosphatidyl-D-myo-inositol (R01802, EC 2.7.8.11). Catalysed by CDP-diacylglycerol--inositol 3-phosphatidyltransferase: CDIPT (132232767).
1-Phosphatidyl-D-myo-inositol => 1,2-Diacyl-sn-glycerol + Inositol 1-phosphate. 1-Phosphatidyl-D-myo-inositol + H2O <=> Inositol 1-phosphate + 1,2-Diacyl-sn-glycerol (R03332, EC 3.1.4.11). Catalysed by phosphatidylinositol phospholipase C, gamma-1: PLCG1 (132239948); phosphatidylinositol phospholipase C, delta: PLCD1 (132215711), PLCD3 (132218763), PLCD4 (132238237); phosphatidylinositol phospholipase C, beta: PLCB2 (132239051), PLCB4 (132239361), PLCB1 (132239363), PLCB3 (132241471); phosphatidylinositol phospholipase C, gamma-2: PLCG2 (132217215); phosphatidylinositol phospholipase C, epsilon: PLCE1 (132214156); phosphatidylinositol phospholipase C, zeta: PLCZ1 (132226057).
Inositol 1-phosphate => myo-Inositol. Inositol 1-phosphate + H2O <=> myo-Inositol + Orthophosphate (R01185, EC 3.1.3.25). Catalysed by myo-inositol-1(or 4)-monophosphatase: IMPA1, IMPA2.
1,2-Diacyl-sn-glycerol => Phosphatidate. ATP + 1,2-Diacyl-sn-glycerol <=> ADP + Phosphatidate (R02240, EC 2.7.1.107). Catalysed by diacylglycerol kinase (ATP): DGKE (132218391), DGKQ (132222847), DGKK (132224921), DGKA (132227732), DGKH (132228396), DGKG (132230193), DGKD (132238371), DGKZ (132241213), DGKI (132242803), DGKB (132242996).
Phosphatidate => CDP-diacylglycerol. CTP + Phosphatidate <=> Diphosphate + CDP-diacylglycerol (R01799, EC 2.7.7.41). Catalysed by phosphatidate cytidylyltransferase: CDS1 (132216803), CDS2 (132239382).
1-Phosphatidyl-D-myo-inositol => 1-Phosphatidyl-1D-myo-inositol 4-phosphate. ATP + 1-Phosphatidyl-D-myo-inositol <=> ADP + 1-Phosphatidyl-1D-myo-inositol 4-phosphate (R03361, EC 2.7.1.67). Catalysed by phosphatidylinositol 4-kinase A: PI4KA (132222128); phosphatidylinositol 4-kinase type 2: PI4K2A (132214208), PI4K2B (132220696); phosphatidylinositol 4-kinase B: PI4KB (132221414), 132225194.
1-Phosphatidyl-1D-myo-inositol 4-phosphate => 1-Phosphatidyl-D-myo-inositol 4,5-bisphosphate. ATP + 1-Phosphatidyl-1D-myo-inositol 4-phosphate <=> ADP + 1-Phosphatidyl-D-myo-inositol 4,5-bisphosphate (R03469, EC 2.7.1.68). Catalysed by 1-phosphatidylinositol-4-phosphate 5-kinase: PIP5K1B (132211969), PIP5K1A (132220579), PIP5K1C (132235189).
1-Phosphatidyl-D-myo-inositol 4,5-bisphosphate => D-myo-Inositol 1,4,5-trisphosphate + 1,2-Diacyl-sn-glycerol. 1-Phosphatidyl-D-myo-inositol 4,5-bisphosphate + H2O <=> D-myo-Inositol 1,4,5-trisphosphate + 1,2-Diacyl-sn-glycerol (R03435, EC 3.1.4.11). Catalysed by phosphatidylinositol phospholipase C, gamma-1: PLCG1; phosphatidylinositol phospholipase C, delta: PLCD1, PLCD3, PLCD4; phosphatidylinositol phospholipase C, beta: PLCB2, PLCB4, PLCB1, PLCB3; phosphatidylinositol phospholipase C, gamma-2: PLCG2; phosphatidylinositol phospholipase C, epsilon: PLCE1; phosphatidylinositol phospholipase C, zeta: PLCZ1.
D-myo-Inositol 1,4,5-trisphosphate => 1D-myo-Inositol 1,4-bisphosphate. D-myo-Inositol 1,4,5-trisphosphate + H2O <=> 1D-myo-Inositol 1,4-bisphosphate + Orthophosphate (R03394, EC 3.1.3.56). Catalysed by inositol polyphosphate 5-phosphatase INPP5A: INPP5A (132214425).
1D-myo-Inositol 1,4-bisphosphate => myo-Inositol 4-phosphate. 1D-myo-Inositol 1,3,4-trisphosphate + H2O <=> D-myo-Inositol 3,4-bisphosphate + Orthophosphate (R03427, EC 3.1.3.57). Catalysed by inositol polyphosphate 1-phosphatase: INPP1 (132238052).
myo-Inositol 4-phosphate => myo-Inositol. myo-Inositol 4-phosphate + H2O <=> myo-Inositol + Orthophosphate (R01186, EC 3.1.3.25). Catalysed by myo-inositol-1(or 4)-monophosphatase: IMPA1, IMPA2.
D-myo-Inositol 1,4,5-trisphosphate => 1D-myo-Inositol 1,3,4,5-tetrakisphosphate. ATP + D-myo-Inositol 1,4,5-trisphosphate <=> ADP + 1D-myo-Inositol 1,3,4,5-tetrakisphosphate (R03433, EC 2.7.1.127). Catalysed by 1D-myo-inositol-triphosphate 3-kinase: ITPKA (132212162), ITPKC (132216869), ITPKB (132222532).
1D-myo-Inositol 1,3,4,5-tetrakisphosphate => 1D-myo-Inositol 1,3,4-trisphosphate. 1D-myo-Inositol 1,3,4,5-tetrakisphosphate + H2O <=> 1D-myo-Inositol 1,3,4-trisphosphate + Orthophosphate (R03430, EC 3.1.3.56). Catalysed by inositol polyphosphate 5-phosphatase INPP5A: INPP5A.
1D-myo-Inositol 1,3,4-trisphosphate => D-myo-Inositol 3,4-bisphosphate. 1D-myo-Inositol 1,4-bisphosphate + H2O <=> myo-Inositol 4-phosphate + Orthophosphate (R03393, EC 3.1.3.57). Catalysed by inositol polyphosphate 1-phosphatase: INPP1.
1D-myo-Inositol 1,3,4-trisphosphate => 1D-myo-Inositol 1,3,4,6-tetrakisphosphate. ATP + 1D-myo-Inositol 1,3,4-trisphosphate <=> ADP + 1D-myo-Inositol 1,3,4,6-tetrakisphosphate (R03429, EC 2.7.1.159). Catalysed by inositol-1,3,4-trisphosphate 5/6-kinase / inositol-tetrakisphosphate 1-kinase: ITPK1 (132230304).
1D-myo-Inositol 1,3,4,6-tetrakisphosphate => 1D-myo-Inositol 1,3,4,5,6-pentakisphosphate. ATP + 1D-myo-Inositol 1,3,4,6-tetrakisphosphate <=> ADP + 1D-myo-Inositol 1,3,4,5,6-pentakisphosphate (R03478, EC 2.7.1.140). Catalysed by inositol-polyphosphate multikinase: IPMK (132214946).
1D-myo-Inositol 1,3,4,5,6-pentakisphosphate => Phytic acid. Phytic acid + ADP <=> 1D-myo-Inositol 1,3,4,5,6-pentakisphosphate + ATP (R05202, EC 2.7.1.158). Catalysed by inositol-pentakisphosphate 2-kinase: IPPK (132211773).
Phytic acid => 1-Diphosinositol pentakisphosphate. ATP + Phytic acid <=> ADP + 1-Diphosinositol pentakisphosphate (R05799, EC 2.7.4.24). Catalysed by inositol-hexakisphosphate/diphosphoinositol-pentakisphosphate 1-kinase: PPIP5K2 (132233381), PPIP5K1 (132238226).
1-Diphosinositol pentakisphosphate => 1D-myo-Inositol 1,5-bis(diphosphate) 2,3,4,6-tetrakisphosphate. ATP + 1-Diphosinositol pentakisphosphate <=> ADP + 1D-myo-Inositol 1,5-bis(diphosphate) 2,3,4,6-tetrakisphosphate (R10548, EC 2.7.4.21). Catalysed by inositol-hexakisphosphate 5-kinase: IP6K1 (132215852), IP6K2 (132215897), IP6K3 (132237457).
Phytic acid => 5-PP-InsP5. ATP + Phytic acid <=> ADP + 5-PP-InsP5 (R09087, EC 2.7.4.21). Catalysed by inositol-hexakisphosphate 5-kinase: IP6K1, IP6K2, IP6K3.
5-PP-InsP5 => 1D-myo-Inositol 1,5-bis(diphosphate) 2,3,4,6-tetrakisphosphate. ATP + 5-PP-InsP5 <=> ADP + 1D-myo-Inositol 1,5-bis(diphosphate) 2,3,4,6-tetrakisphosphate (R08964, EC 2.7.4.24). Catalysed by inositol-hexakisphosphate/diphosphoinositol-pentakisphosphate 1-kinase: PPIP5K2, PPIP5K1.
1D-myo-Inositol 1,3,4-trisphosphate => D-myo-Inositol 1,3-bisphosphate. 1D-myo-Inositol 1,3,4-trisphosphate + H2O <=> D-myo-Inositol 1,3-bisphosphate + Orthophosphate (R10950, EC 3.1.3.66). Catalysed by inositol polyphosphate-4-phosphatase: INPP4A (132213034), INPP4B (132235504).
D-myo-Inositol 1,3-bisphosphate => Inositol 1-phosphate. D-myo-Inositol 1,3-bisphosphate + H2O <=> Inositol 1-phosphate + Orthophosphate (R03330, EC 3.1.3.64). Catalysed by myotubularin: MTM1 (132223964).
1D-myo-Inositol 1,3,4,5-tetrakisphosphate => 1D-myo-Inositol 1,3,4,5,6-pentakisphosphate. ATP + 1D-myo-Inositol 1,3,4,5-tetrakisphosphate <=> ADP + 1D-myo-Inositol 1,3,4,5,6-pentakisphosphate (R10953, EC 2.7.1.151). Catalysed by inositol-polyphosphate multikinase: IPMK.
D-myo-Inositol 1,4,5-trisphosphate => 1D-myo-Inositol 1,4,5,6-tetrakisphosphate. ATP + D-myo-Inositol 1,4,5-trisphosphate <=> ADP + 1D-myo-Inositol 1,4,5,6-tetrakisphosphate (R05800, EC 2.7.1.151). Catalysed by inositol-polyphosphate multikinase: IPMK.
1D-myo-Inositol 1,4,5,6-tetrakisphosphate => 1D-myo-Inositol 1,3,4,5,6-pentakisphosphate. ATP + 1D-myo-Inositol 1,4,5,6-tetrakisphosphate <=> ADP + 1D-myo-Inositol 1,3,4,5,6-pentakisphosphate (R05801, EC 2.7.1.151). Catalysed by inositol-polyphosphate multikinase: IPMK.
1-Phosphatidyl-D-myo-inositol 4,5-bisphosphate => 1-Phosphatidyl-1D-myo-inositol 4-phosphate. 1-Phosphatidyl-D-myo-inositol 4,5-bisphosphate + H2O <=> 1-Phosphatidyl-1D-myo-inositol 4-phosphate + Orthophosphate (R04404, EC 3.1.3.36). Catalysed by inositol polyphosphate 5-phosphatase INPP5B/F: OCRL (132224939), INPP5B (132231286); inositol polyphosphate 5-phosphatase INPP5E: INPP5E (132212574); synaptojanin: SYNJ1 (132229832), SYNJ2 (132236748).
1-Phosphatidyl-1D-myo-inositol 4-phosphate => 1-Phosphatidyl-1D-myo-inositol 3,4-bisphosphate. ATP + 1-Phosphatidyl-1D-myo-inositol 4-phosphate <=> ADP + 1-Phosphatidyl-1D-myo-inositol 3,4-bisphosphate (R05795, EC 2.7.1.154). Catalysed by phosphatidylinositol-4-phosphate 3-kinase: PIK3C2B (132220896), PIK3C2G (132227351), PIK3C2A (132241015); phosphoinositide-3-kinase regulatory subunit alpha/beta/delta: PIK3R3 (132231240), PIK3R1 (132233575), PIK3R2 (132234815).
1-Phosphatidyl-1D-myo-inositol 3,4-bisphosphate => 1-Phosphatidyl-1D-myo-inositol 3-phosphate. D-myo-Inositol 3,4-bisphosphate + H2O <=> 1D-myo-Inositol 3-phosphate + Orthophosphate (R04372, EC 3.1.3.66). Catalysed by inositol polyphosphate-4-phosphatase: INPP4A, INPP4B.
1-Phosphatidyl-1D-myo-inositol 3-phosphate => 1-Phosphatidyl-D-myo-inositol. 1-Phosphatidyl-1D-myo-inositol 3-phosphate + H2O <=> 1-Phosphatidyl-D-myo-inositol + Orthophosphate (R03363, EC 3.1.3.64, 3.1.3.67). Catalysed by myotubularin: MTM1; phosphatidylinositol-3,4,5-trisphosphate 3-phosphatase and dual-specificity protein phosphatase PTEN: PTEN (132214965).
1-Phosphatidyl-D-myo-inositol => 1-Phosphatidyl-1D-myo-inositol 3-phosphate. ATP + 1-Phosphatidyl-D-myo-inositol <=> ADP + 1-Phosphatidyl-1D-myo-inositol 3-phosphate (R03362, EC 2.7.1.137, 2.7.1.154). Catalysed by phosphatidylinositol 3-kinase: PIK3C3 (132239976); phosphatidylinositol-4-phosphate 3-kinase: PIK3C2B, PIK3C2G, PIK3C2A; phosphoinositide-3-kinase regulatory subunit alpha/beta/delta: PIK3R3, PIK3R1, PIK3R2.
1-Phosphatidyl-1D-myo-inositol 3-phosphate => 1-Phosphatidyl-1D-myo-inositol 3,5-bisphosphate. ATP + 1-Phosphatidyl-1D-myo-inositol 3-phosphate <=> ADP + 1-Phosphatidyl-1D-myo-inositol 3,5-bisphosphate (R05802, EC 2.7.1.150). Catalysed by 1-phosphatidylinositol-3-phosphate 5-kinase: PIKFYVE (132238177).
1-Phosphatidyl-1D-myo-inositol 3,5-bisphosphate => 1-Phosphatidyl-1D-myo-inositol 5-phosphate. 1-Phosphatidyl-1D-myo-inositol 3,5-bisphosphate + H2O <=> 1-Phosphatidyl-1D-myo-inositol 5-phosphate + Orthophosphate (R10928, EC 3.1.3.95). Catalysed by myotubularin: MTM1; myotubularin-related protein 1/2: MTMR1 (132223963), MTMR2 (132240644); myotubularin-related protein 3/4: MTMR4 (132218419), MTMR3 (132222055); myotubularin-related protein 6/7/8: MTMR8 (132223568), MTMR6 (132228103), MTMR7 (132228701); myotubularin-related protein 14: MTMR14 (132215366).
1-Phosphatidyl-1D-myo-inositol 5-phosphate => 1-Phosphatidyl-D-myo-inositol 4,5-bisphosphate. ATP + 1-Phosphatidyl-1D-myo-inositol 5-phosphate <=> ADP + 1-Phosphatidyl-D-myo-inositol 4,5-bisphosphate (R05803, EC 2.7.1.149). Catalysed by 1-phosphatidylinositol-5-phosphate 4-kinase: PIP4K2A (132213976), PIP4K2B (132218925), PIP4K2C (132227819), 132242590.
1-Phosphatidyl-D-myo-inositol 4,5-bisphosphate => Phosphatidylinositol-3,4,5-trisphosphate. ATP + 1-Phosphatidyl-D-myo-inositol 4,5-bisphosphate <=> ADP + Phosphatidylinositol-3,4,5-trisphosphate (R04545, EC 2.7.1.153). Catalysed by phosphatidylinositol-4,5-bisphosphate 3-kinase catalytic subunit alpha/beta/delta: PIK3CB (132215517), PIK3CA (132230128), PIK3CD (132231710); phosphoinositide-3-kinase regulatory subunit alpha/beta/delta: PIK3R3, PIK3R1, PIK3R2.
Phosphatidylinositol-3,4,5-trisphosphate => 1-Phosphatidyl-D-myo-inositol 4,5-bisphosphate. Phosphatidylinositol-3,4,5-trisphosphate + H2O <=> 1-Phosphatidyl-D-myo-inositol 4,5-bisphosphate + Orthophosphate (R04513, EC 3.1.3.67). Catalysed by phosphatidylinositol-3,4,5-trisphosphate 3-phosphatase and dual-specificity protein phosphatase PTEN: PTEN.
1-Phosphatidyl-D-myo-inositol 4,5-bisphosphate => 1-Phosphatidyl-1D-myo-inositol 5-phosphate. 1-Phosphatidyl-D-myo-inositol 4,5-bisphosphate + H2O <=> 1-Phosphatidyl-1D-myo-inositol 5-phosphate + Orthophosphate (R08981, EC 3.1.3.78). Catalysed by phosphatidylinositol-4,5-bisphosphate 4-phosphatase: PIP4P2 (132219678), PIP4P1 (132239553).
Phosphatidylinositol-3,4,5-trisphosphate => 1-Phosphatidyl-1D-myo-inositol 3,4-bisphosphate. Phosphatidylinositol-3,4,5-trisphosphate + H2O <=> 1-Phosphatidyl-1D-myo-inositol 3,4-bisphosphate + Orthophosphate (R09827, EC 3.1.3.36, 3.1.3.86). Catalysed by inositol polyphosphate 5-phosphatase INPP5B/F: OCRL, INPP5B; phosphatidylinositol-3,4,5-trisphosphate 5-phosphatase 1: INPP5D (132238367); phosphatidylinositol-3,4,5-trisphosphate 5-phosphatase 2: INPPL1 (132240854); inositol polyphosphate 5-phosphatase INPP5E: INPP5E; synaptojanin: SYNJ1, SYNJ2.
1-Phosphatidyl-1D-myo-inositol 3,4-bisphosphate => 1-Phosphatidyl-1D-myo-inositol 4-phosphate. 1-Phosphatidyl-1D-myo-inositol 3,4-bisphosphate + H2O <=> 1-Phosphatidyl-1D-myo-inositol 4-phosphate + Orthophosphate (R06875, EC 3.1.3.64). Catalysed by myotubularin: MTM1.
1-Phosphatidyl-1D-myo-inositol 4-phosphate => 1,2-Diacyl-sn-glycerol + 1D-myo-Inositol 1,4-bisphosphate. 1-Phosphatidyl-1D-myo-inositol 4-phosphate + H2O <=> 1D-myo-Inositol 1,4-bisphosphate + 1,2-Diacyl-sn-glycerol (R10952, EC 3.1.4.11). Catalysed by phosphatidylinositol phospholipase C, gamma-1: PLCG1; phosphatidylinositol phospholipase C, delta: PLCD1, PLCD3, PLCD4; phosphatidylinositol phospholipase C, beta: PLCB2, PLCB4, PLCB1, PLCB3; phosphatidylinositol phospholipase C, gamma-2: PLCG2; phosphatidylinositol phospholipase C, epsilon: PLCE1; phosphatidylinositol phospholipase C, zeta: PLCZ1.
1-Phosphatidyl-1D-myo-inositol 4-phosphate => 1-Phosphatidyl-D-myo-inositol. 1-Phosphatidyl-1D-myo-inositol 4-phosphate + H2O <=> 1-Phosphatidyl-D-myo-inositol + Orthophosphate (R11680, EC 3.1.3.-). Catalysed by phosphatidylinositol 4-phosphatase: SACM1L (132215680); phosphatidylinositol 4-phosphatase: INPP5F (132214404).
1-Phosphatidyl-D-myo-inositol => 1-Phosphatidyl-1D-myo-inositol 5-phosphate. ATP + 1-Phosphatidyl-D-myo-inositol <=> ADP + 1-Phosphatidyl-1D-myo-inositol 5-phosphate (R10951, EC 2.7.1.150). Catalysed by 1-phosphatidylinositol-3-phosphate 5-kinase: PIKFYVE.

[Other genes on the map]
132211419: calmodulin [K02183]
CALM2 (132213391): calmodulin-2 [K02183]
CALML5 (132215288): calmodulin-like protein 5 [K02183]
132215294: calmodulin [K02183]
ITPR1 (132215779): inositol 1,4,5-trisphosphate receptor type 1 isoform X1 [K04958]
PRKCG (132216549): protein kinase C gamma type [K19663; EC 2.7.11.13]
CALM3 (132216698): calmodulin-3 [K02183]
PRKCA (132218608): protein kinase C alpha type isoform X1 [K02677; EC 2.7.11.13]
BPNT2 (132220174): Golgi-resident adenosine 3',5'-bisphosphate 3'-phosphatase [K15759; EC 3.1.3.7]
ITPR2 (132227391): inositol 1,4,5-trisphosphate receptor type 2 isoform X1 [K04959]
CALM1 (132230575): calmodulin-1 [K02183]
132231104: calmodulin [K02183]
CALML6 (132231779): calmodulin-like protein 6 [K02183]
PRKCB (132232673): protein kinase C beta type isoform X1 [K19662; EC 2.7.11.13]
CALML4 (132235203): calmodulin-like protein 4 isoform X1 [K02183]
ITPR3 (132237456): inositol 1,4,5-trisphosphate receptor type 3 [K04960]

[Compounds on the reference map, across all species]
Calcium cation; myo-Inositol; CDP-diacylglycerol; Phosphatidate; 1,2-Diacyl-sn-glycerol; Inositol 1-phosphate; 1-Phosphatidyl-D-myo-inositol; Phytic acid; 1D-myo-Inositol 1,4-bisphosphate; 1D-myo-Inositol 1,3,4-trisphosphate; D-myo-Inositol 1,4,5-trisphosphate; 1D-myo-Inositol 1,3,4,5-tetrakisphosphate; 1-Phosphatidyl-1D-myo-inositol 4-phosphate; 1D-myo-Inositol 1,3,4,5,6-pentakisphosphate; myo-Inositol 4-phosphate; 1D-myo-Inositol 3-phosphate; D-myo-Inositol 1,3-bisphosphate; D-myo-Inositol 3,4-bisphosphate; 1D-myo-Inositol 1,3,4,6-tetrakisphosphate; 1-Phosphatidyl-1D-myo-inositol 3-phosphate; 1-Phosphatidyl-D-myo-inositol 4,5-bisphosphate; Phosphatidylinositol-3,4,5-trisphosphate; 1-Diphosinositol pentakisphosphate; 5-PP-InsP5; 1-Phosphatidyl-1D-myo-inositol 3,4-bisphosphate; 1D-myo-Inositol 1,4,5,6-tetrakisphosphate; 1-Phosphatidyl-1D-myo-inositol 3,5-bisphosphate; 1-Phosphatidyl-1D-myo-inositol 5-phosphate; 1D-myo-Inositol 1,5-bis(diphosphate) 2,3,4,6-tetrakisphosphate

[Related pathways]
Calcium signaling pathway; Endocytosis; PI3K-Akt signaling pathway; Focal adhesion
